Pentose phosphate pathway - Rhizobium bangladeshense
KEGG pathway rban00030
Organism: Rhizobium bangladeshense (Prokaryotes > Bacteria > Alphaproteobacteria > Rhizobium)
The steps and any description are KEGG's general ones. This genome's genes are matched to them by orthology.
Only part of this genome's gene assignments is listed here.
Class: Metabolism > Carbohydrate metabolism

## Pentose phosphate pathway (Pentose phosphate cycle) (module M00004, complete in this genome)
(1) beta-D-Glucose 6-phosphate => D-Glucono-1,5-lactone 6-phosphate. beta-D-Glucose 6-phosphate + NADP+ <=> D-Glucono-1,5-lactone 6-phosphate + NADPH + H+ (R02736, EC 1.1.1.363, 1.1.1.49). Catalysed by glucose-6-phosphate 1-dehydrogenase: zwf (J2J98_03515), J2J98_05860. Alternatively: beta-D-Glucose 6-phosphate + NAD+ <=> D-Glucono-1,5-lactone 6-phosphate + NADH + H+ (R10907, EC 1.1.1.363). Catalysed by glucose-6-phosphate 1-dehydrogenase: zwf, J2J98_05860.
(2) D-Glucono-1,5-lactone 6-phosphate => 6-Phospho-D-gluconate. D-Glucono-1,5-lactone 6-phosphate + H2O <=> 6-Phospho-D-gluconate (R02035, EC 3.1.1.31). Catalysed by 6-phosphogluconolactonase: pgl (J2J98_03510).
(3) 6-Phospho-D-gluconate => D-Ribulose 5-phosphate. 6-Phospho-D-gluconate + NADP+ <=> D-Ribulose 5-phosphate + CO2 + NADPH + H+ (R01528, EC 1.1.1.44). Catalysed by 6-phosphogluconate dehydrogenase: gndA (J2J98_12360), gnd (J2J98_17705). Alternatively: 6-Phospho-D-gluconate + NAD+ <=> D-Ribulose 5-phosphate + CO2 + NADH + H+ (R10221, EC 1.1.1.343). Catalysed by 6-phosphogluconate dehydrogenase: gndA, gnd.
(4) D-Ribulose 5-phosphate <=> D-Xylulose 5-phosphate (R01529, EC 5.1.3.1). Catalysed by ribulose-phosphate 3-epimerase: J2J98_11385.
(5) From the product of step 3: D-Ribulose 5-phosphate <=> D-Ribose 5-phosphate. D-Ribose 5-phosphate <=> D-Ribulose 5-phosphate (R01056, EC 5.3.1.6). Catalysed by ribose 5-phosphate isomerase A: rpiA (J2J98_11920).
(6) D-Ribose 5-phosphate + D-Xylulose 5-phosphate <=> Sedoheptulose 7-phosphate + D-Glyceraldehyde 3-phosphate. Sedoheptulose 7-phosphate + D-Glyceraldehyde 3-phosphate <=> D-Ribose 5-phosphate + D-Xylulose 5-phosphate (R01641, EC 2.2.1.1). Catalysed by transketolase: J2J98_11045, J2J98_11050, J2J98_12010, J2J98_12015, tkt (J2J98_17750).
(7) Sedoheptulose 7-phosphate + D-Glyceraldehyde 3-phosphate <=> D-Erythrose 4-phosphate + D-Fructose 6-phosphate (R08575, EC 2.2.1.2). Catalysed by transaldolase: tal (J2J98_18675).
(8) D-Erythrose 4-phosphate + D-Xylulose 5-phosphate <=> D-Fructose 6-phosphate + D-Glyceraldehyde 3-phosphate. D-Fructose 6-phosphate + D-Glyceraldehyde 3-phosphate <=> D-Erythrose 4-phosphate + D-Xylulose 5-phosphate (R01067, EC 2.2.1.1). Catalysed by transketolase: J2J98_11045, J2J98_11050, J2J98_12010, J2J98_12015, tkt.
(9) D-Fructose 6-phosphate <=> alpha-D-Glucose 6-phosphate. alpha-D-Glucose 6-phosphate <=> D-Fructose 6-phosphate (R13199, EC 5.3.1.9). Catalysed by glucose-6-phosphate isomerase: pgi (J2J98_02325).
(10) alpha-D-Glucose 6-phosphate <=> beta-D-Glucose 6-phosphate (R02739, EC 5.3.1.9). Catalysed by glucose-6-phosphate isomerase: pgi.

## Entner-Doudoroff pathway, glucose-6P => glyceraldehyde-3P + pyruvate (module M00008, complete in this genome)
(1) beta-D-Glucose 6-phosphate => D-Glucono-1,5-lactone 6-phosphate. Reaction R02736 (zwf, J2J98_05860), as in step 1 of module M00004.
(2) D-Glucono-1,5-lactone 6-phosphate => 6-Phospho-D-gluconate. Reaction R02035 (pgl), as in step 2 of module M00004.
(3) 6-Phospho-D-gluconate => 2-Dehydro-3-deoxy-6-phospho-D-gluconate. 6-Phospho-D-gluconate <=> 2-Dehydro-3-deoxy-6-phospho-D-gluconate + H2O (R02036, EC 4.2.1.12). Catalysed by phosphogluconate dehydratase: edd (J2J98_03505).
(4) 2-Dehydro-3-deoxy-6-phospho-D-gluconate <=> D-Glyceraldehyde 3-phosphate + Pyruvate (R05605, EC 4.1.2.14). Catalysed by 2-dehydro-3-deoxyphosphogluconate aldolase / (4S)-4-hydroxy-2-oxoglutarate aldolase: J2J98_18505.

## Further reactions
* D-Fructose 1,6-bisphosphate <=> D-Glyceraldehyde 3-phosphate. D-Fructose 1,6-bisphosphate <=> Glycerone phosphate + D-Glyceraldehyde 3-phosphate (R01068, EC 4.1.2.13). Catalysed by fructose-bisphosphate aldolase, class I: J2J98_17780, J2J98_21255.
* D-Ribose 5-phosphate <=> 5-Phospho-alpha-D-ribose 1-diphosphate. ATP + D-Ribose 5-phosphate <=> AMP + 5-Phospho-alpha-D-ribose 1-diphosphate (R01049, EC 2.7.6.1). Catalysed by ribose-phosphate pyrophosphokinase: J2J98_15245.
* 2-Dehydro-3-deoxy-D-gluconate => 2-Dehydro-3-deoxy-6-phospho-D-gluconate. ATP + 2-Dehydro-3-deoxy-D-gluconate <=> ADP + 2-Dehydro-3-deoxy-6-phospho-D-gluconate (R01541, EC 2.7.1.45). Catalysed by 2-dehydro-3-deoxygluconokinase: J2J98_15620.
* D-Xylulose 5-phosphate => D-Glyceraldehyde 3-phosphate. D-Xylulose 5-phosphate + Orthophosphate <=> Acetyl phosphate + D-Glyceraldehyde 3-phosphate + H2O (R01621, EC 4.1.2.9). Catalysed by xylulose-5-phosphate/fructose-6-phosphate phosphoketolase: J2J98_17445.
* D-Fructose 6-phosphate <=> D-Fructose 1,6-bisphosphate. Diphosphate + D-Fructose 6-phosphate <=> Orthophosphate + D-Fructose 1,6-bisphosphate (R00764, EC 2.7.1.90). Catalysed by diphosphate-dependent phosphofructokinase: J2J98_14435.
* alpha-D-Glucose 6-phosphate <=> beta-D-Fructose 6-phosphate (R02740, EC 5.3.1.9). Catalysed by glucose-6-phosphate isomerase: pgi.
* D-Gluconic acid => 6-Phospho-D-gluconate. ATP + D-Gluconic acid <=> ADP + 6-Phospho-D-gluconate (R01737, EC 2.7.1.12). Catalysed by gluconokinase: J2J98_03685.
* D-Glycerate => 2-Phospho-D-glycerate. D-Glycerate + ATP <=> 2-Phospho-D-glycerate + ADP (R08572, EC 2.7.1.165). Catalysed by glycerate 2-kinase: J2J98_09105.
* D-Glucono-1,5-lactone => D-Gluconic acid. D-Glucono-1,5-lactone + H2O <=> D-Gluconic acid (R01519, EC 3.1.1.17). Catalysed by gluconolactonase: J2J98_18865, J2J98_22635.
* D-Ribose <=> D-Ribose 5-phosphate. ATP + D-Ribose <=> ADP + D-Ribose 5-phosphate (R01051, EC 2.7.1.15). Catalysed by ribokinase: J2J98_02020, J2J98_28675.
* alpha-D-Ribose 1-phosphate <=> D-Ribose 5-phosphate (R01057, EC 5.4.2.2, 5.4.2.7). Catalysed by phosphoglucomutase: J2J98_18300; phosphopentomutase: J2J98_01005.
* 2-Deoxy-D-ribose 1-phosphate <=> 2-Deoxy-D-ribose 5-phosphate (R02749, EC 5.4.2.7). Catalysed by phosphopentomutase: J2J98_01005.
* 2-Deoxy-D-ribose 5-phosphate <=> D-Glyceraldehyde 3-phosphate. 2-Deoxy-D-ribose 5-phosphate <=> D-Glyceraldehyde 3-phosphate + Acetaldehyde (R01066, EC 4.1.2.4). Catalysed by deoxyribose-phosphate aldolase: deoC (J2J98_00980).
* Deoxyribose <=> 2-Deoxy-D-ribose 5-phosphate. 2-Deoxy-D-ribose 5-phosphate + ADP <=> Deoxyribose + ATP (R02750, EC 2.7.1.15). Catalysed by ribokinase: J2J98_02020, J2J98_28675.
* D-Glucose => D-Glucono-1,5-lactone. D-Glucose + Ubiquinone <=> D-Glucono-1,5-lactone + Ubiquinol (R06620, EC 1.1.5.2). Catalysed by quinoprotein glucose dehydrogenase: J2J98_06075.
* D-Ribose 1,5-bisphosphate => 5-Phospho-alpha-D-ribose 1-diphosphate. D-Ribose 1,5-bisphosphate + ATP <=> 5-Phospho-alpha-D-ribose 1-diphosphate + ADP (R06836, EC 2.7.4.23). Catalysed by ribose 1,5-bisphosphokinase: phnN (J2J98_00785).
* D-Glucosaminate-6-phosphate => 2-Dehydro-3-deoxy-6-phospho-D-gluconate. D-Glucosaminate-6-phosphate <=> 2-Dehydro-3-deoxy-6-phospho-D-gluconate + Ammonia (R10408, EC 4.3.1.29). Catalysed by D-glucosaminate-6-phosphate ammonia-lyase: J2J98_25500.

## Modules complete in this genome
* Glucuronate degradation, glucuronate => pyruvate + glyceraldehyde-3P (M00061)
* Pentose phosphate pathway (Pentose phosphate cycle) (M00004)
* PRPP biosynthesis, ribose-5P => PRPP (M00005)
* Pentose phosphate pathway, oxidative phase, glucose-6P => ribulose-5P (M00006)
* Pentose phosphate pathway, non-oxidative phase, fructose-6P => ribose-5P (M00007)
* Entner-Doudoroff pathway, glucose-6P => glyceraldehyde-3P + pyruvate (M00008)
